A KEGG organism pathway
Organism: Thauera sp. GDN1 (Prokaryotes > Bacteria > Betaproteobacteria > Thauera)
Projected from a reference pathway through KEGG orthologs, so not all of it need apply to this organism.
Only part of this genome's gene assignments is listed here.

## Reactions
di-trans,poly-cis-Undecaprenyl diphosphate => di-trans,poly-cis-Undecaprenyl phosphate. di-trans,poly-cis-Undecaprenyl diphosphate + H2O <=> di-trans,poly-cis-Undecaprenyl phosphate + Orthophosphate (R05627, EC 3.6.1.27). Catalysed by undecaprenyl-diphosphatase: uppP (CKCBHOJB_00525).
UDP-N-acetyl-D-glucosamine + di-trans,poly-cis-Undecaprenyl phosphate => N-Acetyl-alpha-D-glucosaminyl-diphospho-ditrans,octacis-undecaprenol. UDP-N-acetyl-D-glucosamine + di-trans,poly-cis-Undecaprenyl phosphate <=> N-Acetyl-alpha-D-glucosaminyl-diphospho-ditrans,octacis-undecaprenol + UMP (R12859, EC 2.7.8.33). Catalysed by UDP-GlcNAc:undecaprenyl-phosphate/decaprenyl-phosphate GlcNAc-1-phosphate transferase: wecA_1 (CKCBHOJB_01674).
UDP-D-glucose + 1,2-Diacyl-sn-glycerol => alpha-Glc-DAG. UDP-D-glucose + 1,2-Diacyl-sn-glycerol <=> UDP + alpha-Glc-DAG (R12902, EC 2.4.1.337). Catalysed by 1,2-diacylglycerol 3-alpha-glucosyltransferase: CKCBHOJB_00189.

Name of this pathway: Teichoic acid biosynthesis - Thauera sp. GDN1
KEGG pathway thag00552
Class: Metabolism > Glycan biosynthesis and metabolism

Teichoic acids (TAs) are a class of cell surface glycopolymers found in the cell wall of Gram-positive bacteria. They are anionic polymers consisting of glycerol phosphate (GroP) or ribitol phosphate (RboP) repeat units linked by phosphodiester bonds. There are two types of teichoic acids: wall teichoic acid (WTA), which is attached to peptidoglycan by a disaccharide linkage unit, and lipoteichoic acid (LTA), which is attached to the plasma membrane by the Glc-DAG anchor. The repat units of both WTA and LTA may further be modified by glycosyl residues and/or D-alanine esters, generating structural variations.
